Tricarboxylic acid cycle in Natrinema pellirubrum DSM 15624

Class: Carbohydrate metabolism. Proteins placed by automatic annotation (unreviewed entries).

Sub-pathway: (S)-malate from fumarate
Step 1 of 1: fumarate hydratase (EC 4.2.1.2). Genes: fumC (C488_07642, L0JP39)
  (S)-malate = fumarate + H2O [RHEA:12460]

Sub-pathway: isocitrate from oxaloacetate
Step 1 of 2: citrate synthase (unknown stereospecificity) (EC 2.3.3.16); citrate (Si)-synthase (EC 2.3.3.1). Genes: C488_10473 (L0JH59)
  oxaloacetate + acetyl-CoA + H2O = citrate + CoA + H(+) [RHEA:16845]

Sub-pathway: succinate from succinyl-CoA (ligase route)
Step 1 of 1: succinate--CoA ligase (ADP-forming) (EC 6.2.1.5); succinate--CoA ligase (GDP-forming) (EC 6.2.1.4). Genes: sucD (C488_00227, L0JKS9), sucC (C488_00232, L0JLJ1)
  succinate + ATP + CoA = succinyl-CoA + ADP + phosphate [RHEA:17661]
  GTP + succinate + CoA = succinyl-CoA + GDP + phosphate [RHEA:22120]
